Pyridoxal 5'-phosphate salvage in Drosophila virilis

Class: Cofactor metabolism. Proteins placed by automatic annotation (unreviewed entries).

Sub-pathway: pyridoxal 5'-phosphate from pyridoxal
Step 1 of 1: pyridoxal kinase (EC 2.7.1.35). Genes: Dvir\GJ11763 (Dvir_GJ11763, B4LE28)
  pyridoxal + ATP = pyridoxal 5'-phosphate + ADP + H(+) [RHEA:10224]
  pyridoxamine + ATP = pyridoxamine 5'-phosphate + ADP + H(+) [RHEA:25104]
  pyridoxine + ATP = pyridoxine 5'-phosphate + ADP + H(+) [RHEA:25108]

Not placed at a step:
Other members. Genes: Dvir\GJ19024 (Dvir_GJ19024, B4M347), Dvir\GJ10954 (Dvir_GJ10954, B4M4K5), Dvir\GJ10955 (Dvir_GJ10955, B4M4K6)
